Protein homeostasis > ubiquitin-proteasome system > ubiquitin-fold protein deconjugation > ubiquitin deconjugation > UBP deubiquitinase activities
Musa acuminata, MapMan bin assignment (PLAZA 5.0)

Identifier: 19.2.3.1.1
Parent bin: Protein homeostasis > ubiquitin-proteasome system > ubiquitin-fold protein deconjugation > ubiquitin deconjugation
Child terms with annotated genes: Protein homeostasis > ubiquitin-proteasome system > ubiquitin-fold protein deconjugation > ubiquitin deconjugation > UBP deubiquitinase activities > deubiquitinase (UBP1-2) (1); Protein homeostasis > ubiquitin-proteasome system > ubiquitin-fold protein deconjugation > ubiquitin deconjugation > UBP deubiquitinase activities > deubiquitinase (UBP26) (1); Protein homeostasis > ubiquitin-proteasome system > ubiquitin-fold protein deconjugation > ubiquitin deconjugation > UBP deubiquitinase activities > deubiquitinase (UBP27) (1); Protein homeostasis > ubiquitin-proteasome system > ubiquitin-fold protein deconjugation > ubiquitin deconjugation > UBP deubiquitinase activities > deubiquitinase (UBP3-4) (4); Protein homeostasis > ubiquitin-proteasome system > ubiquitin-fold protein deconjugation > ubiquitin deconjugation > UBP deubiquitinase activities > deubiquitinase (UBP5/8-11) (7); Protein homeostasis > ubiquitin-proteasome system > ubiquitin-fold protein deconjugation > ubiquitin deconjugation > UBP deubiquitinase activities > deubiquitinase (UBP6-7) (1); Protein homeostasis > ubiquitin-proteasome system > ubiquitin-fold protein deconjugation > ubiquitin deconjugation > UBP deubiquitinase activities > deubiquitinase (UBP12-13) (4); Protein homeostasis > ubiquitin-proteasome system > ubiquitin-fold protein deconjugation > ubiquitin deconjugation > UBP deubiquitinase activities > deubiquitinase (UBP15-21) (9); Protein homeostasis > ubiquitin-proteasome system > ubiquitin-fold protein deconjugation > ubiquitin deconjugation > UBP deubiquitinase activities > deubiquitinase (UBP22) (2); Protein homeostasis > ubiquitin-proteasome system > ubiquitin-fold protein deconjugation > ubiquitin deconjugation > UBP deubiquitinase activities > deubiquitinase (UBP23) (3); Protein homeostasis > ubiquitin-proteasome system > ubiquitin-fold protein deconjugation > ubiquitin deconjugation > UBP deubiquitinase activities > deubiquitinase (UBP24) (2)

Protein homeostasis > ubiquitin-proteasome system > ubiquitin-fold protein deconjugation > ubiquitin deconjugation > UBP deubiquitinase activities > deubiquitinase (UBP1-2) (1):
Ma08_g16200

Protein homeostasis > ubiquitin-proteasome system > ubiquitin-fold protein deconjugation > ubiquitin deconjugation > UBP deubiquitinase activities > deubiquitinase (UBP26) (1):
Ma11_g07560

Protein homeostasis > ubiquitin-proteasome system > ubiquitin-fold protein deconjugation > ubiquitin deconjugation > UBP deubiquitinase activities > deubiquitinase (UBP27) (1):
Ma09_g08450

Protein homeostasis > ubiquitin-proteasome system > ubiquitin-fold protein deconjugation > ubiquitin deconjugation > UBP deubiquitinase activities > deubiquitinase (UBP3-4) (4):
Ma00_g04620, Ma07_g20560, Ma10_g19120, Ma10_g30360

Protein homeostasis > ubiquitin-proteasome system > ubiquitin-fold protein deconjugation > ubiquitin deconjugation > UBP deubiquitinase activities > deubiquitinase (UBP5/8-11) (7):
Ma04_g28400, Ma11_g14190, Ma09_g01530, Ma06_g22290, Ma09_g10020, Ma10_g28830, Ma03_g15950

Protein homeostasis > ubiquitin-proteasome system > ubiquitin-fold protein deconjugation > ubiquitin deconjugation > UBP deubiquitinase activities > deubiquitinase (UBP6-7) (1):
Ma07_g25730

Protein homeostasis > ubiquitin-proteasome system > ubiquitin-fold protein deconjugation > ubiquitin deconjugation > UBP deubiquitinase activities > deubiquitinase (UBP12-13) (4):
Ma04_g29250 Ma04_g34960 Ma05_g02630 Ma10_g14710

Protein homeostasis > ubiquitin-proteasome system > ubiquitin-fold protein deconjugation > ubiquitin deconjugation > UBP deubiquitinase activities > deubiquitinase (UBP15-21) (9):
Ma07_g05190 Ma02_g21960 Ma05_g25370 Ma03_g03370 Ma01_g00910 Ma10_g30150 Ma05_g17490 Ma03_g18600 Ma07_g20410

Protein homeostasis > ubiquitin-proteasome system > ubiquitin-fold protein deconjugation > ubiquitin deconjugation > UBP deubiquitinase activities > deubiquitinase (UBP22) (2):
Ma07_g05410, Ma07_g17450

Protein homeostasis > ubiquitin-proteasome system > ubiquitin-fold protein deconjugation > ubiquitin deconjugation > UBP deubiquitinase activities > deubiquitinase (UBP23) (3):
Ma03_g04520 Ma04_g01930 Ma06_g03670

Protein homeostasis > ubiquitin-proteasome system > ubiquitin-fold protein deconjugation > ubiquitin deconjugation > UBP deubiquitinase activities > deubiquitinase (UBP24) (2):
Ma01_g05000, Ma08_g09580
